Pantothenate and CoA biosynthesis - Methanobacterium lacus
KEGG pathway mel00770
Organism: Methanobacterium lacus (Prokaryotes > Archaea > Methanobacteriota > Methanobacterium)
Genes are placed on KEGG's reference pathway by orthology. The organism may not use every step.
Class: Metabolism > Metabolism of cofactors and vitamins

Coenzyme A biosynthesis, archaea, 2-oxoisovalerate => 4-phosphopantoate => CoA (module M00914, partly present):
1. 3-Methyl-2-oxobutanoic acid => 2-Dehydropantoate. Reaction R01226. No gene is listed for this step.
2. 2-Dehydropantoate <=> (R)-Pantoate. (R)-Pantoate + NADP+ <=> 2-Dehydropantoate + NADPH + H+ (R02472, EC 1.1.1.169). Catalysed by 2-dehydropantoate 2-reductase: Metbo_1544.
3. (R)-Pantoate => (R)-4-Phosphopantoate. ATP + (R)-Pantoate <=> ADP + (R)-4-Phosphopantoate (R09378, EC 2.7.1.169). Catalysed by pantoate kinase: Metbo_2122.
4. (R)-4-Phosphopantoate => D-4'-Phosphopantothenate. ATP + (R)-4-Phosphopantoate + beta-Alanine <=> AMP + Diphosphate + D-4'-Phosphopantothenate (R09379, EC 6.3.2.36). Catalysed by 4-phosphopantoate---beta-alanine ligase: Metbo_1164.
5. D-4'-Phosphopantothenate => (R)-4'-Phosphopantothenoyl-L-cysteine. CTP + D-4'-Phosphopantothenate + L-Cysteine <=> CMP + Diphosphate + (R)-4'-Phosphopantothenoyl-L-cysteine (R04231, EC 6.3.2.5). Catalysed by phosphopantothenoylcysteine decarboxylase / phosphopantothenate---cysteine ligase: Metbo_0304.
6. (R)-4'-Phosphopantothenoyl-L-cysteine => Pantetheine 4'-phosphate. (R)-4'-Phosphopantothenoyl-L-cysteine <=> Pantetheine 4'-phosphate + CO2 (R03269, EC 4.1.1.36). Catalysed by phosphopantothenoylcysteine decarboxylase / phosphopantothenate---cysteine ligase: Metbo_0304.
7. Pantetheine 4'-phosphate <=> Dephospho-CoA. ATP + Pantetheine 4'-phosphate <=> Diphosphate + Dephospho-CoA (R03035, EC 2.7.7.3). Catalysed by pantetheine-phosphate adenylyltransferase: Metbo_0717.
8. Dephospho-CoA => CoA. GTP + Dephospho-CoA <=> GDP + CoA (R12608, EC 2.7.1.237). Catalysed by GTP-dependent dephospho-CoA kinase: Metbo_0600.

Further reactions:
* L-Valine <=> 3-Methyl-2-oxobutanoic acid. L-Valine + 2-Oxoglutarate <=> 3-Methyl-2-oxobutanoic acid + L-Glutamate (R01214, EC 2.6.1.42). Catalysed by branched-chain amino acid aminotransferase: Metbo_0098.
* L-Aspartate => beta-Alanine. L-Aspartate <=> beta-Alanine + CO2 (R00489, EC 4.1.1.11). Catalysed by tyrosine decarboxylase / aspartate 1-decarboxylase: Metbo_0381.
* Pyruvate => (S)-2-Acetolactate. (S)-2-Acetolactate + CO2 <=> 2 Pyruvate (R00226, EC 2.2.1.6). Catalysed by acetolactate synthase I/II/III large subunit: Metbo_0092, Metbo_0566; acetolactate synthase I/III small subunit: Metbo_0093.
* (S)-2-Acetolactate => (R)-2,3-Dihydroxy-3-methylbutanoate. (R)-2,3-Dihydroxy-3-methylbutanoate + NADP+ <=> (S)-2-Acetolactate + NADPH + H+ (R04439, EC 1.1.1.86). Catalysed by ketol-acid reductoisomerase: Metbo_0094.
* (R)-2,3-Dihydroxy-3-methylbutanoate => 3-Methyl-2-oxobutanoic acid. (R)-2,3-Dihydroxy-3-methylbutanoate <=> 3-Methyl-2-oxobutanoic acid + H2O (R04441, EC 4.2.1.9). Catalysed by dihydroxy-acid dehydratase: Metbo_0087.

Compounds on the reference map, across all species:
CoA; Pyruvate; L-Aspartate; Adenosine 3',5'-bisphosphate; L-Cysteine; beta-Alanine; Uracil; 3-Methyl-2-oxobutanoic acid; L-Valine; Acyl-carrier protein; 5,6-Dihydrouracil; (R)-Pantoate; Spermine; Pantetheine; Pantothenate; Dephospho-CoA; 2-Dehydropantoate; (R)-4-Dehydropantoate; (R)-3,3-Dimethylmalate; Pantetheine 4'-phosphate; 3-Ureidopropionate; D-4'-Phosphopantothenate; Apo-[acyl-carrier protein]; N-((R)-Pantothenoyl)-L-cysteine; (R)-2,3-Dihydroxy-3-methylbutanoate; (R)-4'-Phosphopantothenoyl-L-cysteine; 3-Aminopropanal; Pantothenol; (S)-2-Acetolactate; (R)-4-Phosphopantoate

Modules complete in this genome:
* Valine/isoleucine biosynthesis, pyruvate => valine / 2-oxobutanoate => isoleucine (M00019)

Related pathways:
* Glycolysis / Gluconeogenesis; Pyrimidine metabolism; Alanine, aspartate and glutamate metabolism; Cysteine and methionine metabolism; Arginine and proline metabolism; beta-Alanine metabolism; Propanoate metabolism
